EMBL GEMs Helicobacter felis ATCC 49179: Nucleotide Salvage Pathway
Organism: Helicobacter felis ATCC 49179
35 reactions and 15 genes.
The model file names no subsystems; reactions are grouped by the subsystem or pathway that their identifiers have in BiGG, VMH, KEGG or MetaCyc, so a group may be only a fragment of its pathway.

- AMP + ATP <-> 2 ADP in the cytosol. Adenylate kinase (EC 2.7.4.3), encoded by HFELIS_RS02435.
- Adenine + 5-Phospho-alpha-D-ribose 1-diphosphate -> AMP + Diphosphate in the cytosol. Adenine phosphoribosyltransferase (EC 2.4.2.8), encoded by apt.
- 2 ATP + H+ -> P1,P4-Bis(5'-adenosyl) tetraphosphate + Diphosphate in the cytosol. Ap4A synthetase (EC 2.7.7), encoded by lysS.
- P1,P4-Bis(5'-adenosyl) tetraphosphate + H2O -> 2 ADP + 2 H+ in the cytosol. Ap4A hydrolase (EC 3.6.1.41), no gene assigned.
- ATP + CMP <-> ADP + CDP in the cytosol. Cytidylate kinase (CMP) (EC 2.7.4.25), no gene assigned.
- ATP + CDP <-> ADP + CTP in the cytosol. Nucleoside-diphosphate kinase (ATP:CDP) (EC 2.7.4.6), encoded by ndk.
- CDP + Reduced thioredoxin -> DCDP + H2O + Oxidized thioredoxin in the cytosol. Ribonucleoside-diphosphate reductase (CDP) (EC 1.17.4.1), encoded by HFELIS_RS00875 and HFELIS_RS01310.
- ATP + DCDP <-> ADP + DCTP in the cytosol. Nucleoside-diphosphate kinase (ATP:dCDP) (EC 2.7.4.6), encoded by ndk.
- DCTP + H+ + H2O -> DUTP + Ammonium in the cytosol. DCTP deaminase (EC 3.5.4.13), encoded by dcd.
- DUTP + H2O -> DUMP + H+ + Diphosphate in the cytosol. DUTP diphosphatase (EC 3.6.1.23), encoded by WP_081458344.1.
- ATP + DUMP <-> ADP + DUDP in the cytosol. Uridylate kinase (dUMP) (EC 2.7.4.9), encoded by tmk.
- ATP + DUDP <-> ADP + DUTP in the cytosol. Nucleoside-diphosphate kinase (ATP:dUDP) (EC 2.7.4.6), encoded by ndk.
- ATP + DAMP <-> ADP + DADP in the cytosol. Deoxyadenylate kinase (EC 2.7.4.3), encoded by HFELIS_RS02435 or HFELIS_RS04430.
- ATP + DADP <-> ADP + DATP in the cytosol. Nucleoside-diphosphate kinase (ATP:dADP) (EC 2.7.4.6), encoded by ndk.
- ATP + DGMP <-> ADP + DGDP in the cytosol. Deoxyguanylate kinase (dGMP:ATP) (EC 2.7.4.8), encoded by gmk.
- ATP + DGDP <-> ADP + DGTP in the cytosol. Nucleoside-diphosphate kinase (ATP:dGDP) (EC 2.7.4.6), encoded by ndk.
- GTP + H+ + H2O -> Ammonium + XTP in the cytosol. GTP amine hydrolysis (spontaneous), spontaneous (no gene).
- H2O + XTP -> H+ + Diphosphate + Xanthosine 5'-phosphate in the cytosol. Nucleoside triphosphate pyrophosphorylase (xtp) (EC 3.6.1.66), encoded by HFELIS_RS04710.
- Hypoxanthine + 5-Phospho-alpha-D-ribose 1-diphosphate -> IMP + Diphosphate in the cytosol. Hypoxanthine phosphoribosyltransferase (Hypoxanthine) (EC 2.4.2.8), encoded by HFELIS_RS02245.
- ATP + GDP <-> ADP + GTP in the cytosol. Nucleoside-diphosphate kinase (ATP:GDP) (EC 2.7.4.6), encoded by ndk.
- ATP + UDP <-> ADP + UTP in the cytosol. Nucleoside-diphosphate kinase (ATP:UDP) (EC 2.7.4.6), encoded by ndk.
- ATP + H+ + Nicotinate D-ribonucleotide <-> Deamino-NAD+ + Diphosphate in the cytosol. Nicotinate-nucleotide adenylyltransferase (EC 2.7.7.18), encoded by nadD.
- DGMP + H2O -> Deoxyguanosine + Phosphate in the cytosol. 5'-nucleotidase (dGMP) (EC 3.1.3.89), no gene assigned.
- Deoxyguanosine + Phosphate <-> 2-Deoxy-D-ribose 1-phosphate + Guanine in the cytosol. Purine-nucleoside phosphorylase (Deoxyguanosine) (EC 2.4.2.4), no gene assigned.
- Phosphate + Thymidine <-> 2-Deoxy-D-ribose 1-phosphate + Thymine in the cytosol. Thymidine phosphorylase (EC 2.4.2.4), no gene assigned.
- Guanine + 5-Phospho-alpha-D-ribose 1-diphosphate -> GMP + Diphosphate in the cytosol. Guanine phosphoribosyltransferase (EC 2.4.2.8), encoded by HFELIS_RS02245.
- ATP + GMP <-> ADP + GDP in the cytosol. Guanylate kinase (GMP:ATP) (EC 2.7.4.8), encoded by gmk.
- ADP + Reduced thioredoxin -> DADP + H2O + Oxidized thioredoxin in the cytosol. Ribonucleoside-diphosphate reductase (ADP) (EC 1.17.4.1), encoded by HFELIS_RS00875 and HFELIS_RS01310.
- GDP + Reduced thioredoxin -> DGDP + H2O + Oxidized thioredoxin in the cytosol. Ribonucleoside-diphosphate reductase (GDP) (EC 1.17.4.1), encoded by HFELIS_RS00875 and HFELIS_RS01310.
- Reduced thioredoxin + UDP -> DUDP + H2O + Oxidized thioredoxin in the cytosol. Ribonucleoside-diphosphate reductase (UDP) (EC 1.17.4.1), encoded by HFELIS_RS00875 and HFELIS_RS01310.
- ATP + Thymidine -> ADP + DTMP + H+ in the cytosol. Thymidine kinase (ATP:thymidine) (EC 2.7.1.21), encoded by tmk.
- ATP + DTMP <-> ADP + DTDP in the cytosol. DTMP kinase (EC 2.7.4.9), encoded by tmk.
- ATP + DTDP <-> ADP + DTTP in the cytosol. Nucleoside-diphosphate kinase (ATP:dTDP) (EC 2.7.4.6), encoded by ndk.
- ATP + UMP <-> ADP + UDP in the cytosol. UMP kinase (EC 2.7.4.4), encoded by pyrH.
- 5-Phospho-alpha-D-ribose 1-diphosphate + Xanthine -> Diphosphate + Xanthosine 5'-phosphate in the cytosol. Xanthine phosphoribosyltransferase (EC 2.4.2.8), encoded by HFELIS_RS02245.